Cell wall organisation > cutin and suberin > cuticular lipid formation > acyl-reduction pathway > fatty acyl CoA reductase
Citrus clementina, MapMan bin assignment (PLAZA 5.0)

Identifier: 21.9.1.6.1
Parent bin: Cell wall organisation > cutin and suberin > cuticular lipid formation > acyl-reduction pathway

Genes assigned to this bin (4):
- Ciclev10028434m.g
- LOC18049596 (probable fatty acyl-CoA reductase 4)
- Ciclev10028507m.g
- Ciclev10028415m.g
